Path2Models BMID000000142843: Chlorocyclohexane and chlorobenzene degradation
Organism: Burkholderia multivorans (strain ATCC 17616 / 249)
23 reactions and 32 genes.
The model assigns no subsystems; reactions are grouped by the KEGG pathway of their KEGG reaction, so a group may be only a fragment of its pathway. Arrows are two-way because the pipeline did not curate directions.

1. 4-carboxymethylenebut-2-en-4-olide lactonohydrolase (MNXR60298_i), EC 3.1.1.45
   H2O + trans-dienelactone <-> H(+) + maleylacetate  (intracellular)
   Genes: BMULJ_03080 or BMULJ_03691 or BMULJ_05363 or MetaCyc_GIYO_4212_MONOMER or MetaCyc_GIYO_2877_MONOMER or MetaCyc_GIYO_3689_MONOMER or MetaCyc_GIYO_3078_MONOMER or MetaCyc_GIYO_5359_MONOMER
   KEGG R06838

2. 4-Carboxymethylenebut-2-en-4-olide lactonohydrolase (MNXR10798_i), EC 3.1.1.45
   H2O + 4-carboxylatomethylenebut-2-en-4-olide <-> H(+) + maleylacetate  (intracellular)
   Genes: BMULJ_03080 or BMULJ_03691 or BMULJ_05363 or MetaCyc_GIYO_4212_MONOMER or MetaCyc_GIYO_2877_MONOMER or MetaCyc_GIYO_3689_MONOMER or MetaCyc_GIYO_3078_MONOMER or MetaCyc_GIYO_5359_MONOMER
   KEGG R03893

3. R05355 (MNXR13296_i), EC 1.3.1.32
   Cl(-) + maleylacetate + NAD(+) <-> NADH(2-) + 2-chloromaleylacetate  (intracellular)
   Genes: MetaCyc_GIYO_5462_MONOMER
   KEGG R05355

4. R05511 (MNXR16163_i), EC 3.1.1.45
   H2O + cis-2-chloro-4-carboxylatomethylenebut-2-en-1,4-olide <-> H(+) + 2-chloromaleylacetate  (intracellular)
   Genes: BMULJ_03080 or BMULJ_03691 or BMULJ_05363
   KEGG R05511

5. R05408 (MNXR16077_i), EC 1.13.11.-
   H2O + 2,6-dichloro-p-hydroquinone + dioxygen <-> 2 H(+) + 2-chloromaleylacetate + Cl(-)  (intracellular)
   KEGG R05408

6. Chloroacetic acid halidohydrolase (MNXR9912_i), EC 3.8.1.10, 3.8.1.2, 3.8.1.3, 3.8.1.9
   H(+) + glycolate + Cl(-) <-> chloroacetate + H2O  (intracellular)
   Genes: BMULJ_00274 or BMULJ_00353 or BMULJ_02021 or BMULJ_03971 or MetaCyc_GIYO_3968_MONOMER or MetaCyc_GIYO_353_MONOMER or MetaCyc_GIYO_2019_MONOMER
   KEGG R05287

7. R05390 (MNXR16060_i), EC 5.5.1.1
   H(+) + 3-chloro-cis,cis-muconate(2-) <-> CO(2) + Cl(-) + protoanemonin  (intracellular)
   Genes: BMULJ_03554 or BMULJ_05290
   KEGG R05390

8. Protoanemonin lactonohydrolase (MNXR41907_i), EC 3.1.1.45
   H2O + protoanemonin <-> H(+) + cis-Acetylacrylate  (intracellular)
   Genes: BMULJ_03080 or BMULJ_03691 or BMULJ_05363
   KEGG R05510

9. R05446 (MNXR16113_i), EC 1.14.13.-
   H2O + Cl(-) + 5-chlorohydroxyquinol + 2 NAD(+) <-> H(+) + 2 NADH(2-) + 2,5-dichloro-p-quinol + dioxygen  (intracellular)
   Genes: BMULJ_02643 or BMULJ_03560 or BMULJ_04508
   KEGG R05446

10. benzene,NADH:oxygene 1,2-oxidoreductase (MNXR7517_i), EC 1.14.12.3
   H(+) + NADH(2-) + benzene + dioxygen <-> cis-1,2-dihydrobenzene-1,2-diol + NAD(+)  (intracellular)
   Genes: BMULJ_02643 or BMULJ_02644 or BMULJ_03559 or BMULJ_03560 or BMULJ_04508 or BMULJ_04520
   KEGG R03543

11. catechol:oxygen 1,2-oxidoreductase (MNXR16933_i), EC 1.13.11.1
   2 H(+) + 2-chloro-cis,cis-muconate(2-) <-> 3-chlorocatechol + dioxygen  (intracellular)
   Genes: BMULJ_03553 or BMULJ_05288 or BMULJ_05458 or MetaCyc_GIYO_5454_MONOMER
   KEGG R06839

12. catechol:oxygen 1,2-oxidoreductase (MNXR60295_i), EC 1.13.11.1
   H(+) + 2,3,5-trichloro-cis,cis-muconate(2-) <-> dioxygen + 3,4,6-trichlorocatechol  (intracellular)
   Genes: BMULJ_03553 or BMULJ_05288 or BMULJ_05458
   KEGG R06833

13. 2,4-dichlorophenol,NADPH:oxygen oxidoreductase(6-hydroxylating) (MNXR7507_i), EC 1.14.13.20
   H2O + 3,5-dichlorocatechol + NADP(+) <-> H(+) + 2,4-dichlorophenol + dioxygen + NADPH  (intracellular)
   Genes: BMULJ_00773 or MetaCyc_GIYO_773_MONOMER
   KEGG R03997

14. 4-chlorophenol,NADPH:oxygen oxidoreductase (6-hydroxylating) (MNXR12363_i), EC 1.14.13.-, 1.14.13.20
   H2O + 4-chlorocatechol + NADP(+) <-> H(+) + dioxygen + 4-chlorophenol + NADPH  (intracellular)
   Genes: BMULJ_00773
   KEGG R05441

15. R04258 (MNXR15616_i), EC 1.13.11.1
   2 H(+) + 3-chloro-cis,cis-muconate(2-) <-> 4-chlorocatechol + dioxygen  (intracellular)
   Genes: BMULJ_03553 or BMULJ_05288 or BMULJ_05458 or MetaCyc_GIYO_5454_MONOMER
   KEGG R04258

16. tetrachlorocatechol:oxygen 1,2-oxidoreductase (MNXR61044_i), EC 1.13.11.1
   H(+) + tetrachloro-cis,cis-muconate(2-) <-> dioxygen + tetrachlorocatechol  (intracellular)
   Genes: BMULJ_03553 or BMULJ_05288 or BMULJ_05458
   KEGG R09134

17. Benzene-1,2,4-triol:oxygen 1,2-oxidoreductase (decyclizing) (MNXR7543_i), EC 1.13.11.37
   2 H(+) + maleylacetate <-> dioxygen + benzene-1,2,4-triol  (intracellular)
   Genes: MetaCyc_GIYO_5454_MONOMER
   KEGG R03891, R04061

18. Pentachlorophenol,NADPH:oxygen oxidoreductase (hydroxylating, dechloronating) (MNXR56762_i), EC 1.14.13.50
   H2O + Cl(-) + 2 NADP(+) + Tetrachlorohydroquinone <-> H(+) + pentachlorophenolate + dioxygen + 2 NADPH  (intracellular)
   Genes: MetaCyc_GIYO_873_MONOMER
   KEGG R03982

19. R05403 (MNXR16072_i), EC 2.5.1.-
   H(+) + glutathione disulfide(2-) + 2,6-dichloro-p-hydroquinone + Cl(-) <-> 2,3,6-trichlorohydroquinone + 2 glutathione  (intracellular)
   KEGG R05403

20. R05402 (MNXR41877_i), EC 2.5.1.-
   H(+) + glutathione disulfide(2-) + Cl(-) + 2,3,6-trichlorohydroquinone <-> 2 glutathione + Tetrachlorohydroquinone  (intracellular)
   KEGG R05402

21. 4-carboxymethylenebut-2-en-4-olide lactonohydrolase (MNXR60296_i), EC 3.1.1.45
   H2O + 2,5-dichloro-trans-dienelactone <-> H(+) + 2,5-dichloro-4-oxohex-2-enedioate(2-)  (intracellular)
   Genes: BMULJ_03080 or BMULJ_03691 or BMULJ_05363
   KEGG R06835

22. 2,3,5-trichlorodienelactone lactonohydrolase (MNXR61046_i), EC 3.1.1.45
   H2O + 2,3,5-Trichlorodienelactone <-> H(+) + 2,3,5-trichloromaleylacetic acid  (intracellular)
   Genes: BMULJ_03080 or BMULJ_03691 or BMULJ_05363
   KEGG R09136

23. 2-Chloro-2,5-dihydro-5-oxofuran-2-acetate lyase (decyclizing) (MNXR6760_i), EC 5.5.1.7
   H(+) + 3-chloro-cis,cis-muconate(2-) <-> (2-chloro-5-oxo-2,5-dihydro-2-furyl)acetate  (intracellular)
   Genes: MetaCyc_GIYO_3552_MONOMER
   KEGG R04259

Genes: BMULJ_03080, BMULJ_03691, BMULJ_05363, MetaCyc_GIYO_4212_MONOMER, MetaCyc_GIYO_2877_MONOMER, MetaCyc_GIYO_3689_MONOMER, MetaCyc_GIYO_3078_MONOMER, MetaCyc_GIYO_5359_MONOMER, BMULJ_03553, BMULJ_05288, BMULJ_05458, MetaCyc_GIYO_5454_MONOMER, BMULJ_00274, BMULJ_00353, BMULJ_02021, BMULJ_03971, MetaCyc_GIYO_3968_MONOMER, MetaCyc_GIYO_353_MONOMER, MetaCyc_GIYO_2019_MONOMER, BMULJ_02643, BMULJ_02644, BMULJ_03559, BMULJ_03560, BMULJ_04508, BMULJ_04520, BMULJ_00773, MetaCyc_GIYO_773_MONOMER, BMULJ_03554, BMULJ_05290, MetaCyc_GIYO_3552_MONOMER, MetaCyc_GIYO_5462_MONOMER, MetaCyc_GIYO_873_MONOMER